Phenylpropanoid biosynthesis in Rahnella sp. (strain Y9602)
Subsystem of Path2Models BMID000000140253, a genome-scale metabolic model of Rahnella sp. (strain Y9602). It holds 4 reactions and 5 genes.
The model assigns no subsystems; reactions are grouped by the KEGG pathway of their KEGG reaction, so a group may be only a fragment of its pathway. Arrows are two-way because the pipeline did not curate directions.

reaction | equation | compartment | EC | gene rule | PMID
Donor:hydrogen-peroxide oxidoreductase | 4-hydroxycinnamyl alcohol ⇌ p-hydroxyphenyl lignin | intracellular | 1.11.1.21, 1.11.1.7 | Rahaq_1882 | -
Donor:hydrogen-peroxide oxidoreductase | coniferol ⇌ guaiacyl lignin | intracellular | 1.11.1.21, 1.11.1.7 | Rahaq_1882 | -
Donor:hydrogen-peroxide oxidoreductase | sinapyl alcohol ⇌ syringal lignin | intracellular | 1.11.1.21, 1.11.1.7 | Rahaq_1882 | -
beta-D-Glucosyl-2-coumarinate glucohydrolase | H2O + cis-beta-D-glucosyl-2-hydroxycinnamate ⇌ cis-2-coumarate + D-glucopyranose | intracellular | 3.2.1.21 | Rahaq_0531 or Rahaq_0821 or Rahaq_1720 or Rahaq_1966 | -

Genes: Rahaq_1882, Rahaq_0531, Rahaq_0821, Rahaq_1720, Rahaq_1966